A KEGG organism pathway
Organism: Arthrobacter polaris (Prokaryotes > Bacteria > Actinomycetota > Arthrobacter)
Derived from the reference map by orthology, which does not show that the pathway is active here.
Only part of this genome's gene assignments is listed here.

Reactions
* D-Glucose 1-phosphate => UDP-glucose. UTP + D-Glucose 1-phosphate <=> Diphosphate + UDP-glucose (R00289, EC 2.7.7.9). Catalysed by UTP--glucose-1-phosphate uridylyltransferase: galU (J0916_02560), galU (J0916_11790).
* D-Mannonate <=> 2-Dehydro-3-deoxy-D-gluconate. D-Mannonate <=> 2-Dehydro-3-deoxy-D-gluconate + H2O (R05606, EC 4.2.1.8). Catalysed by mannonate dehydratase: J0916_09865.
* 2,5-Dioxopentanoate => 2-Oxoglutarate. 2,5-Dioxopentanoate + NAD+ + H2O <=> 2-Oxoglutarate + NADH + H+ (R11768, EC 1.2.1.-). Catalysed by alpha-ketoglutaric semialdehyde dehydrogenase: J0916_08305.
* D-Ribulose 5-phosphate <=> D-Xylulose 5-phosphate (R01529, EC 5.1.3.1). Catalysed by ribulose-phosphate 3-epimerase: rpe (J0916_05075).

Name of this pathway: Pentose and glucuronate interconversions - Arthrobacter polaris
KEGG pathway apoa00040
Class: Metabolism > Carbohydrate metabolism
